# Meiosis - yeast - Metarhizium brunneum
KEGG pathway mbrn04113
Organism: Metarhizium brunneum (Eukaryotes > Fungi > Ascomycetes > Sordariomycetes)
Projected from a reference pathway through KEGG orthologs, so not all of it need apply to this organism.
Class: Cellular Processes > Cell growth and death

[Interactions and regulation (reference wiring, genes placed by orthology)]
- D-Glucose is linked to gna-3/GPA1 (relation type not given).
- gna-3/GPA1 activates CYAA.
- RAS/ras-2 activates CYAA.
- rad1 binds Rad17.
- The complex of Mad2l1 + mad1 inhibits the complex of bimE group (bimE, ANAPC2, bimA, cut20, apc5, cut9, cut23, APC10, apc11) + slp1.
- wee1 inhibits CDC2 by phosphorylation.
- bimB inhibits the complex of sudA + psm1 + rec8 + psc3 and cdcA.
- cdcA indirectly activates CDC2.
- bimB inhibits the complex of sudA + psm1 + rec8 + psc3.
- TPK2/Pka-C3 inhibits cek1 by phosphorylation.
- CDC2 activates cdc18 by phosphorylation.
- cdc18 binds orc1 group (orc1, orc2, ORC3, orc4, G6M90_00g033980).
- orc1 group binds mcm5 group (mcm5, MCM, mcm4, mcm2, mcm3, mcm6).
- pit1 activates G6M90_00g022900 by phosphorylation.
- G6M90_00g022900 induces expression of CLB4.
- The complex of PPP2R5D + paa1/pph-1 indirectly activates rec8.
- sna41 binds mcm5 group.
- The complex of hsk1 + him1 activates mcm5 group by phosphorylation.

[Genes]
- CYAA (26240834): adenylate cyclase [K01768; EC 4.6.1.1]
- bub1 (26243264): checkpoint serine/threonine-protein kinase [K02178; EC 2.7.11.1]
- mcm5 (26245051): DNA replication licensing factor MCM5 [K02209; EC 5.6.2.3]
- MCM (26238777): DNA replication licensing factor MCM7 [K02210; EC 5.6.2.3]
- mcm4 (26240610): DNA replication licensing factor MCM4 [K02212; EC 5.6.2.3]
- cdc18 (26240739): cell division control protein 6 [K02213]
- hsk1 (26246319): cell division control protein 7 [K02214; EC 2.7.11.1]
- chk1 (26242721): serine/threonine-protein kinase CHEK1 [K02216; EC 2.7.11.1]
- him1 (90967649): regulatory subunit for Cdc7p protein kinase [K02309]
- bimB (26244972): separase [K02365; EC 3.4.22.49]
- Mad2l1 (26247514): mitotic spindle assembly checkpoint protein MAD2 [K02537]
- mcm2 (26246867): DNA replication licensing factor MCM2 [K02540; EC 5.6.2.3]
- mcm3 (26239172): DNA replication licensing factor MCM3 [K02541; EC 5.6.2.3]
- mcm6 (26241770): DNA replication licensing factor MCM6 [K02542; EC 5.6.2.3]
- orc1 (26243276): origin recognition complex subunit 1 [K02603]
- orc2 (26244153): origin recognition complex subunit 2 [K02604]
- ORC3 (26240857): origin recognition complex subunit 3 [K02605]
- orc4 (26237842): origin recognition complex subunit 4 [K02606]
- G6M90_00g033980 (26244126): origin recognition complex subunit 6 [K02608]
- rad1 (26237477): cell cycle checkpoint protein [K02830; EC 3.1.11.2]
- wee1 (26241434): mitosis inhibitor protein kinase SWE1 [K03114; EC 2.7.11.1]
- bimE (26240331): anaphase-promoting complex subunit 1 [K03348]
- ANAPC2 (26240803): anaphase-promoting complex subunit 2 [K03349]
- bimA (26244983): anaphase-promoting complex subunit 3 [K03350]
- cut20 (26244845): anaphase-promoting complex subunit 4 [K03351]
- apc5 (26245466): anaphase-promoting complex subunit 5 [K03352]
- cut9 (26244622): anaphase-promoting complex subunit 6 [K03353]
- cut23 (26245056): anaphase-promoting complex subunit 8 [K03355]
- APC10 (26241911): anaphase-promoting complex subunit 10 [K03357]
- apc11 (90967809): anaphase-promoting complex subunit 11 [K03358]
- slp1 (26242929): cell division cycle 20, cofactor of APC complex [K03363]
- paa1 (26244838): serine/threonine-protein phosphatase 2A regulatory subunit A [K03456]
- TPK2 (26238456): protein kinase A [K04345; EC 2.7.11.11]
- Pka-C3 (26245257): protein kinase A [K04345; EC 2.7.11.11]
- pph-1 (26237590): serine/threonine-protein phosphatase 2A catalytic subunit [K04382; EC 3.1.3.16]
- CDC2 (26239845): cyclin-dependent kinase [K04563; EC 2.7.11.22]
- gna-3 (26237526): guanine nucleotide-binding protein G(i) subunit alpha [K04630]
- GPA1 (26244937): guanine nucleotide-binding protein G(i) subunit alpha [K04630]
- bimG (26238438): serine/threonine-protein phosphatase PP1 catalytic subunit [K06269; EC 3.1.3.16]
- pzh1 (26242921): serine/threonine-protein phosphatase PP1 catalytic subunit [K06269; EC 3.1.3.16]
- sna41 (26245222): cell division control protein 45 [K06628]
- psm1 (26244754): structural maintenance of chromosome 1 [K06636]
- cdcA (26240643): cell division cycle 14 [K06639; EC 3.1.3.16, 3.1.3.48]
- CLB4 (26241082): G2/mitotic-specific cyclin 3/4 [K06659]
- Rad17 (26240723): cell cycle checkpoint protein [K06662]
- sudA (26238533): structural maintenance of chromosome 3 (chondroitin sulfate proteoglycan 6) [K06669]
- psc3 (26241076): cohesin complex subunit SA-1/2 [K06671]
- mad1 (26247856): mitotic spindle assembly checkpoint protein MAD1 [K06679]
- tor2 (26239986): serine/threonine-protein kinase mTOR [K07203; EC 2.7.11.1]
- RAS (26237771): GTPase KRas [K07827]
- ras-2 (26241516): GTPase KRas [K07827]
- ecdD_1 (26239997): MFS transporter, SP family, sugar:H+ symporter [K08139]
- ecdD_2 (26243077): MFS transporter, SP family, sugar:H+ symporter [K08139]
- HXT1 (26244386): MFS transporter, SP family, sugar:H+ symporter [K08139]
- G6M90_00g027900 (26246005): MFS transporter, SP family, sugar:H+ symporter [K08139]
- KHT2 (26246210): MFS transporter, SP family, sugar:H+ symporter [K08139]
- rec12 (26244509): meiotic recombination protein SPO11 [K10878]
- PPP2R5D (26237989): serine/threonine-protein phosphatase 2A regulatory subunit B' [K11584]
- SNF1_1 (26240400): carbon catabolite-derepressing protein kinase [K12761; EC 2.7.11.1]
- pit1 (26239048): meiosis induction protein kinase IME2/SME1 [K12765; EC 2.7.11.1]
- cek1 (26243301): serine/threonine-protein kinase RIM15 [K12767; EC 2.7.11.36]
- G6M90_00g022900 (26237709): meiosis-specific transcription factor NDT80 [K12769]
- rec8 (26244705): meiotic recombination protein REC8, fungi type [K12780]
